One subsystem of EMBL GEMs Bordetella bronchialis AU3182, a genome-scale metabolic model of Bordetella bronchialis AU3182: 3 reactions and 1 gene.
The model file names no subsystems; reactions are grouped by the subsystem or pathway that their identifiers have in BiGG, VMH, KEGG or MetaCyc, so a group may be only a fragment of its pathway.

- D-Galactarate [extracellular space] + H+ [extracellular space] <=> D-Galactarate [cytosol] + H+ [cytosol]. D-galactarte transport via proton symport, reversible, no gene assigned.
- 3-hydroxycinnamic acid [extracellular space] + H+ [extracellular space] <=> 3-hydroxycinnamic acid [cytosol] + H+ [cytosol]. 3-hydroxycinnamic acid transport via proton symport, reversible, encoded by WP_066350537.1.
- 3-(3-hydroxy-phenyl)propionate [extracellular space] + H+ [extracellular space] <=> 3-(3-hydroxy-phenyl)propionate [cytosol] + H+ [cytosol]. 3-(3-hydroxyphenyl)propionate transport via proton symport, reversible, encoded by WP_066350537.1.

Subsystem: Putative Transporters